# Nitrogen metabolism - Blautia argi
KEGG pathway blau00910
Organism: Blautia argi (Prokaryotes > Bacteria > Clostridia > Blautia)
Genes are placed on KEGG's reference pathway by orthology. The organism may not use every step.
Class: Metabolism > Energy metabolism

[Reactions]
* Ammonia => L-Glutamine. ATP + L-Glutamate + Ammonia <=> ADP + Orthophosphate + L-Glutamine (R00253, EC 6.3.1.2). Catalysed by glutamine synthetase: DQQ01_03965, DQQ01_08920, DQQ01_08940.
* L-Glutamate <=> Ammonia. L-Glutamate + NADP+ + H2O <=> 2-Oxoglutarate + Ammonia + NADPH + H+ (R00248, EC 1.4.1.4). Catalysed by glutamate dehydrogenase (NADP+): DQQ01_05320.
* 2-Nitropropane => Nitrite. Ethylnitronate + Oxygen + Reduced FMN <=> Acetaldehyde + Nitrite + FMN + H2O (R00025, EC 1.13.12.16). Catalysed by nitronate monooxygenase: DQQ01_05935.
